Organism: Photobacterium aphoticum. Proteins placed by automatic annotation (unreviewed entries).

Sub-pathway: N(2)-acetyl-L-ornithine from L-glutamate
Step 1 of 4: amino-acid N-acetyltransferase (EC 2.3.1.1). Genes: argA (ABT58_07535, A0A0J1JHS1)
  L-glutamate + acetyl-CoA = N-acetyl-L-glutamate + CoA + H(+) [RHEA:24292]
Step 2 of 4: acetylglutamate kinase (EC 2.7.2.8). Genes: argB (ABT58_16225, A0A0J1JDC0)
  N-acetyl-L-glutamate + ATP = N-acetyl-L-glutamyl 5-phosphate + ADP [RHEA:14629]
Step 3 of 4: N-acetyl-gamma-glutamyl-phosphate reductase (EC 1.2.1.38). Genes: argC (ABT58_16230, A0A0J1GIT6)
  N-acetyl-L-glutamate 5-semialdehyde + phosphate + NADP(+) = N-acetyl-L-glutamyl 5-phosphate + NADPH + H(+) [RHEA:21588]
Step 4 of 4: acetylornithine transaminase (EC 2.6.1.11). Genes: argD (ABT58_16115, A0A0J1GJ64)
  N(2)-acetyl-L-ornithine + 2-oxoglutarate = N-acetyl-L-glutamate 5-semialdehyde + L-glutamate [RHEA:18049]

Sub-pathway: carbamoyl phosphate from bicarbonate
Step 1 of 1: carbamoyl-phosphate synthase (glutamine-hydrolyzing) (EC 6.3.5.5). Genes: carA (ABT58_11020, A0A0J1JG86)
  hydrogencarbonate + L-glutamine + 2 ATP + H2O = carbamoyl phosphate + L-glutamate + 2 ADP + phosphate + 2 H(+) [RHEA:18633]
  L-glutamine + H2O = L-glutamate + NH4(+) [RHEA:15889]
Step 1 of 1: carbamoyl-phosphate synthase (glutamine-hydrolyzing) (EC 6.3.5.5); carbamoyl-phosphate synthase (ammonia) (EC 6.3.4.16). Genes: carB (ABT58_11015, A0A0J1GM07)
  hydrogencarbonate + L-glutamine + 2 ATP + H2O = carbamoyl phosphate + L-glutamate + 2 ADP + phosphate + 2 H(+) [RHEA:18633]
  hydrogencarbonate + NH4(+) + 2 ATP = carbamoyl phosphate + 2 ADP + phosphate + 2 H(+) [RHEA:18029]

Sub-pathway: L-arginine from L-ornithine and carbamoyl phosphate
Step 2 of 3: argininosuccinate synthase (EC 6.3.4.5). Genes: argG (ABT58_16220, A0A0J1GJ84)
  L-citrulline + L-aspartate + ATP = 2-(N(omega)-L-arginino)succinate + AMP + diphosphate + H(+) [RHEA:10932]
Step 3 of 3: argininosuccinate lyase (EC 4.3.2.1). Genes: argH (ABT58_16835, A0A090QVC3), argH (ABT58_16215, A0A0J1GIW3)
  2-(N(omega)-L-arginino)succinate = fumarate + L-arginine [RHEA:24020]

Not placed at a step:
Other members. Genes: argR (ABT58_20840, A0A090QYK9)

Pathway: L-arginine biosynthesis (amino-acid biosynthesis) in Photobacterium aphoticum.
